A KEGG organism pathway
Organism: Drechmeria coniospora (Eukaryotes > Fungi > Ascomycetes > Sordariomycetes)
Projected from a reference pathway through KEGG orthologs, so not all of it need apply to this organism.

Genes:
DCS_06979 (63719622): (RefSeq) putative glucose-regulated protein 78 of hsp70 family [K09490; EC 5.6.1.10]
DCS_02755 (63715398): (RefSeq) hypothetical protein [K16196; EC 2.7.11.1]
DCS_07856 (63720499): (RefSeq) microtubule-associated protein [K08341]
DCS_04096 (63716739): (RefSeq) hypothetical protein [K04079]
DCS_00970 (63713613): (RefSeq) CHCH domain protein [K22758]
DCS_01452 (63714095): (RefSeq) methyltransferase domain-containing protein [K23010; EC 3.4.24.-]
DCS_01454 (63714097): (RefSeq) hypothetical protein [K23010; EC 3.4.24.-]
DCS_00382 (63713025): (RefSeq) hypothetical protein [K08675; EC 3.4.21.53]
DCS_00341 (63712984): (RefSeq) eukaryotic translation initiation factor 2 alpha subunit [K03237]
DCS_01507 (63714150): (RefSeq) hypothetical protein [K03238]
DCS_05257 (63717900): (RefSeq) putative translation initiation factor eIF-2 gamma chain [K03242]
DCS_02537 (63715180): (RefSeq) translation initiation factor eIF-2B subunit alpha [K03239]
DCS_01668 (63714311): (RefSeq) hypothetical protein [K03754]
DCS_08107 (63720750): (RefSeq) putative eukaryotic translation initiation factor EIF-2B subunit 3 [K03241]
DCS_02684 (63715327): (RefSeq) translation initiation factor eIF2B delta subunit [K03680]
DCS_06735 (63719378): (RefSeq) hypothetical protein [K03240]
DCS_01250 (63713893): (RefSeq) serine/threonine-protein phosphatase PP1 [K06269; EC 3.1.3.16]
DCS_06664 (63719307): (RefSeq) serine/threonine-protein phosphatase PP-Z [K06269; EC 3.1.3.16]
DCS_00546 (63713189): (RefSeq) heat shock 70 kDa protein [K04043]
DCS_07733 (63720376): (RefSeq) Heat shock protein 60 precursor [K04077; EC 5.6.1.7]
DCS_03549 (63716192): (RefSeq) TOR kinase [K07203; EC 2.7.11.1]
DCS_01034 (63713677): (RefSeq) meiotic regulator-interacting protein [K07204]
DCS_02109 (63714752): (RefSeq) WD-repeat protein pop3 [K08266]
DCS_03864 (63716507): (RefSeq) hypothetical protein [K11137]
DCS_02602 (63715245): (RefSeq) HEAT repeat protein [K20403]
DCS_01124 (63713767): (RefSeq) hypothetical protein [K07232; EC 4.3.2.7]

Name of this pathway: Integrated stress response (ISR) signaling pathway - Drechmeria coniospora
KEGG pathway dcon04156
Class: Cellular Processes > Cell growth and death
